One subsystem of Pgriseofulvum (Penicillium-GEMs), a genome-scale metabolic model of Penicillium griseofulvum: 8 reactions and 10 genes.
The model file names no subsystems; reactions are grouped by the subsystem or pathway that their identifiers have in BiGG, VMH, KEGG or MetaCyc, so a group may be only a fragment of its pathway.

1. no name ENZRXN66-2249
   ATP + UDP → UTP + ADP  (CCO-CYTOSOL)
   Genes: KXG49586.1

2. no name ENZRXN66-367
   UTP + H2O + L-glutamine + ATP → CTP + 2 H+ + ADP + phosphate + L-glutamate  (CCO-CYTOSOL)
   Genes: KXG50369.1

3. no name ENZRXN66-5784
   ATP + D-ribose 5-phosphate ⇌ AMP + H+ + 5-phospho-alpha-D-ribose 1-diphosphate  (CCO-CYTOSOL)
   Genes: KXG50915.1 or KXG46543.1 or KXG50914.1 or KXG52462.1

4. no name ENZRXN3O-1475
   orotate + 5-phospho-alpha-D-ribose 1-diphosphate → diphosphate + orotidine 5'-phosphate  (CCO-CYTOSOL)
   Genes: KXG46259.1

5. no name ENZRXN3O-1101
   orotidine 5'-phosphate + H+ → UMP + CO2  (CCO-CYTOSOL)
   Genes: KXG54647.1

6. no name ENZRXN-18493
   UMP + ATP → UDP + ADP  (CCO-CYTOSOL)
   Genes: KXG47609.1

7. no name ENZRXN66-580
   carbamoyl phosphate + L-aspartate → phosphate + H+ + N-carbamoyl-L-aspartate  (CCO-CYTOSOL)
   Genes: KXG52909.1

8. no name ENZRXN66-204
   N-carbamoyl-L-aspartate + H+ → H2O + (S)-dihydroorotate  (CCO-CYTOSOL)
   Genes: KXG52909.1

Genes: KXG46259.1, KXG49586.1, KXG47609.1, KXG50915.1, KXG46543.1, KXG50914.1, KXG52462.1, KXG52909.1, KXG50369.1, KXG54647.1

Subsystem: superpathway of histidine, purine, and pyrimidine biosynthesis